Pathway: Fatty acid biosynthesis - Corynebacterium yudongzhengii
KEGG pathway cyz00061
Organism: Corynebacterium yudongzhengii (Prokaryotes > Bacteria > Actinomycetota > Corynebacterium)
Genes are placed on KEGG's reference pathway by orthology. The organism may not use every step.
Class: Metabolism > Lipid metabolism

Fatty acid biosynthesis, elongation (module M00083, complete in this genome):
1) Acetyl-[acyl-carrier protein] + Malonyl-[acyl-carrier protein] => Acetoacetyl-[acp]. Acetyl-[acyl-carrier protein] + Malonyl-[acyl-carrier protein] <=> Acetoacetyl-[acp] + CO2 + Acyl-carrier protein (R04355, EC 2.3.1.-). Catalysed by fatty acid synthase, bacteria type: C3B44_01315, C3B44_09445.
2) Acetoacetyl-[acp] <=> (3R)-3-Hydroxybutanoyl-[acyl-carrier protein]. (3R)-3-Hydroxybutanoyl-[acyl-carrier protein] + NADP+ <=> Acetoacetyl-[acp] + NADPH + H+ (R04533, EC 1.1.1.100, 2.3.1.-). Catalysed by 3-oxoacyl-[acyl-carrier protein] reductase: C3B44_04055, C3B44_08365; fatty acid synthase, bacteria type: C3B44_01315, C3B44_09445.
3) (3R)-3-Hydroxybutanoyl-[acyl-carrier protein] <=> But-2-enoyl-[acyl-carrier protein]. (3R)-3-Hydroxybutanoyl-[acyl-carrier protein] <=> But-2-enoyl-[acyl-carrier protein] + H2O (R04428, EC 2.3.1.-). Catalysed by fatty acid synthase, bacteria type: C3B44_01315, C3B44_09445.
4) But-2-enoyl-[acyl-carrier protein] <=> Butyryl-[acp]. Butyryl-[acp] + NAD+ <=> But-2-enoyl-[acyl-carrier protein] + NADH + H+ (R04429, EC 2.3.1.-). Catalysed by fatty acid synthase, bacteria type: C3B44_01315, C3B44_09445.
5) Butyryl-[acp] + Malonyl-[acyl-carrier protein] => 3-Oxohexanoyl-[acp]. Butyryl-[acp] + Malonyl-[acyl-carrier protein] <=> 3-Oxohexanoyl-[acp] + CO2 + Acyl-carrier protein (R04952, EC 2.3.1.-). Catalysed by fatty acid synthase, bacteria type: C3B44_01315, C3B44_09445.
6) 3-Oxohexanoyl-[acp] <=> (3R)-3-Hydroxyhexanoyl-[acyl-carrier protein]. (3R)-3-Hydroxyhexanoyl-[acyl-carrier protein] + NADP+ <=> 3-Oxohexanoyl-[acp] + NADPH + H+ (R04953, EC 1.1.1.100, 2.3.1.-). Catalysed by 3-oxoacyl-[acyl-carrier protein] reductase: C3B44_04055, C3B44_08365; fatty acid synthase, bacteria type: C3B44_01315, C3B44_09445.
7) (3R)-3-Hydroxyhexanoyl-[acyl-carrier protein] <=> trans-Hex-2-enoyl-[acp]. (3R)-3-Hydroxyhexanoyl-[acyl-carrier protein] <=> trans-Hex-2-enoyl-[acp] + H2O (R04954, EC 2.3.1.-). Catalysed by fatty acid synthase, bacteria type: C3B44_01315, C3B44_09445.
8) trans-Hex-2-enoyl-[acp] <=> Hexanoyl-[acp]. Hexanoyl-[acp] + NAD+ <=> trans-Hex-2-enoyl-[acp] + NADH + H+ (R04955, EC 2.3.1.-). Catalysed by fatty acid synthase, bacteria type: C3B44_01315, C3B44_09445.
9) Hexanoyl-[acp] + Malonyl-[acyl-carrier protein] => 3-Oxooctanoyl-[acp]. Hexanoyl-[acp] + Malonyl-[acyl-carrier protein] <=> 3-Oxooctanoyl-[acp] + CO2 + Acyl-carrier protein (R04957, EC 2.3.1.-). Catalysed by fatty acid synthase, bacteria type: C3B44_01315, C3B44_09445.
10) 3-Oxooctanoyl-[acp] <=> (3R)-3-Hydroxyoctanoyl-[acyl-carrier protein]. (3R)-3-Hydroxyoctanoyl-[acyl-carrier protein] + NADP+ <=> 3-Oxooctanoyl-[acp] + NADPH + H+ (R04536, EC 1.1.1.100, 2.3.1.-). Catalysed by 3-oxoacyl-[acyl-carrier protein] reductase: C3B44_04055, C3B44_08365; fatty acid synthase, bacteria type: C3B44_01315, C3B44_09445.
11) (3R)-3-Hydroxyoctanoyl-[acyl-carrier protein] <=> trans-Oct-2-enoyl-[acp]. (3R)-3-Hydroxyoctanoyl-[acyl-carrier protein] <=> trans-Oct-2-enoyl-[acp] + H2O (R04537, EC 2.3.1.-). Catalysed by fatty acid synthase, bacteria type: C3B44_01315, C3B44_09445.
12) trans-Oct-2-enoyl-[acp] <=> Octanoyl-[acp]. Octanoyl-[acp] + NAD+ <=> trans-Oct-2-enoyl-[acp] + NADH + H+ (R04958, EC 2.3.1.-). Catalysed by fatty acid synthase, bacteria type: C3B44_01315, C3B44_09445.
13) Octanoyl-[acp] + Malonyl-[acyl-carrier protein] => 3-Oxodecanoyl-[acp]. Octanoyl-[acp] + Malonyl-[acyl-carrier protein] <=> 3-Oxodecanoyl-[acp] + CO2 + Acyl-carrier protein (R04960, EC 2.3.1.-). Catalysed by fatty acid synthase, bacteria type: C3B44_01315, C3B44_09445.
14) 3-Oxodecanoyl-[acp] <=> (3R)-3-Hydroxydecanoyl-[acyl-carrier protein]. (3R)-3-Hydroxydecanoyl-[acyl-carrier protein] + NADP+ <=> 3-Oxodecanoyl-[acp] + NADPH (R04534, EC 1.1.1.100, 2.3.1.-). Catalysed by 3-oxoacyl-[acyl-carrier protein] reductase: C3B44_04055, C3B44_08365; fatty acid synthase, bacteria type: C3B44_01315, C3B44_09445.
15) (3R)-3-Hydroxydecanoyl-[acyl-carrier protein] <=> trans-Dec-2-enoyl-[acp]. (3R)-3-Hydroxydecanoyl-[acyl-carrier protein] <=> trans-Dec-2-enoyl-[acp] + H2O (R04535, EC 2.3.1.-). Catalysed by fatty acid synthase, bacteria type: C3B44_01315, C3B44_09445.
16) trans-Dec-2-enoyl-[acp] <=> Decanoyl-[acp]. Decanoyl-[acp] + NAD+ <=> trans-Dec-2-enoyl-[acp] + NADH + H+ (R04961, EC 2.3.1.-). Catalysed by fatty acid synthase, bacteria type: C3B44_01315, C3B44_09445.
17) Decanoyl-[acp] + Malonyl-[acyl-carrier protein] => 3-Oxododecanoyl-[acp]. Decanoyl-[acp] + Malonyl-[acyl-carrier protein] <=> 3-Oxododecanoyl-[acp] + CO2 + Acyl-carrier protein (R04963, EC 2.3.1.-). Catalysed by fatty acid synthase, bacteria type: C3B44_01315, C3B44_09445.
18) 3-Oxododecanoyl-[acp] <=> (3R)-3-Hydroxydodecanoyl-[acyl-carrier protein]. (3R)-3-Hydroxydodecanoyl-[acyl-carrier protein] + NADP+ <=> 3-Oxododecanoyl-[acp] + NADPH + H+ (R04964, EC 1.1.1.100, 2.3.1.-). Catalysed by 3-oxoacyl-[acyl-carrier protein] reductase: C3B44_04055, C3B44_08365; fatty acid synthase, bacteria type: C3B44_01315, C3B44_09445.
19) (3R)-3-Hydroxydodecanoyl-[acyl-carrier protein] <=> trans-Dodec-2-enoyl-[acp]. (3R)-3-Hydroxydodecanoyl-[acyl-carrier protein] <=> trans-Dodec-2-enoyl-[acp] + H2O (R04965, EC 2.3.1.-). Catalysed by fatty acid synthase, bacteria type: C3B44_01315, C3B44_09445.
20) trans-Dodec-2-enoyl-[acp] <=> Dodecanoyl-[acyl-carrier protein]. Dodecanoyl-[acyl-carrier protein] + NAD+ <=> trans-Dodec-2-enoyl-[acp] + NADH + H+ (R04724, EC 2.3.1.-). Catalysed by fatty acid synthase, bacteria type: C3B44_01315, C3B44_09445.
21) Dodecanoyl-[acyl-carrier protein] + Malonyl-[acyl-carrier protein] => 3-Oxotetradecanoyl-[acp]. Dodecanoyl-[acyl-carrier protein] + Malonyl-[acyl-carrier protein] <=> 3-Oxotetradecanoyl-[acp] + CO2 + Acyl-carrier protein (R04726, EC 2.3.1.-). Catalysed by fatty acid synthase, bacteria type: C3B44_01315, C3B44_09445.
22) 3-Oxotetradecanoyl-[acp] <=> (3R)-3-Hydroxytetradecanoyl-[acyl-carrier protein]. (3R)-3-Hydroxytetradecanoyl-[acyl-carrier protein] + NADP+ <=> 3-Oxotetradecanoyl-[acp] + NADPH + H+ (R04566, EC 1.1.1.100, 2.3.1.-). Catalysed by 3-oxoacyl-[acyl-carrier protein] reductase: C3B44_04055, C3B44_08365; fatty acid synthase, bacteria type: C3B44_01315, C3B44_09445.
23) (3R)-3-Hydroxytetradecanoyl-[acyl-carrier protein] <=> trans-Tetradec-2-enoyl-[acp]. (3R)-3-Hydroxytetradecanoyl-[acyl-carrier protein] <=> trans-Tetradec-2-enoyl-[acp] + H2O (R04568, EC 2.3.1.-). Catalysed by fatty acid synthase, bacteria type: C3B44_01315, C3B44_09445.
24) trans-Tetradec-2-enoyl-[acp] <=> Tetradecanoyl-[acp]. Tetradecanoyl-[acp] + NAD+ <=> trans-Tetradec-2-enoyl-[acp] + NADH + H+ (R04966, EC 2.3.1.-). Catalysed by fatty acid synthase, bacteria type: C3B44_01315, C3B44_09445.
25) Tetradecanoyl-[acp] + Malonyl-[acyl-carrier protein] => 3-Oxohexadecanoyl-[acp]. Tetradecanoyl-[acp] + Malonyl-[acyl-carrier protein] <=> 3-Oxohexadecanoyl-[acp] + CO2 + Acyl-carrier protein (R04968, EC 2.3.1.-). Catalysed by fatty acid synthase, bacteria type: C3B44_01315, C3B44_09445.
26) 3-Oxohexadecanoyl-[acp] <=> (3R)-3-Hydroxypalmitoyl-[acyl-carrier protein]. (3R)-3-Hydroxypalmitoyl-[acyl-carrier protein] + NADP+ <=> 3-Oxohexadecanoyl-[acp] + NADPH + H+ (R04543, EC 1.1.1.100, 2.3.1.-). Catalysed by 3-oxoacyl-[acyl-carrier protein] reductase: C3B44_04055, C3B44_08365; fatty acid synthase, bacteria type: C3B44_01315, C3B44_09445.
27) (3R)-3-Hydroxypalmitoyl-[acyl-carrier protein] <=> trans-Hexadec-2-enoyl-[acp]. (3R)-3-Hydroxypalmitoyl-[acyl-carrier protein] <=> trans-Hexadec-2-enoyl-[acp] + H2O (R04544, EC 2.3.1.-). Catalysed by fatty acid synthase, bacteria type: C3B44_01315, C3B44_09445.
28) trans-Hexadec-2-enoyl-[acp] <=> Hexadecanoyl-[acp]. Hexadecanoyl-[acp] + NAD+ <=> trans-Hexadec-2-enoyl-[acp] + NADH + H+ (R04969, EC 2.3.1.-). Catalysed by fatty acid synthase, bacteria type: C3B44_01315, C3B44_09445.

Fatty acid biosynthesis, initiation (module M00082, partly present):
1) Acetyl-CoA <=> Malonyl-CoA. ATP + Acetyl-CoA + HCO3- <=> ADP + Orthophosphate + Malonyl-CoA (R00742, EC 6.4.1.2). Catalysed by acetyl-CoA/propionyl-CoA/long-chain acyl-CoA carboxylase, biotin carboxylase, biotin carboxyl carrier protein: C3B44_02510, C3B44_07325.
2) Malonyl-CoA => Malonyl-[acyl-carrier protein]. Malonyl-CoA + Acyl-carrier protein <=> CoA + Malonyl-[acyl-carrier protein] (R01626, EC 2.3.1.-). Catalysed by fatty acid synthase, bacteria type: C3B44_01315, C3B44_09445.
3) From the substrate of step 1: Acetyl-CoA => Acetyl-[acyl-carrier protein]. Acetyl-CoA + Acyl-carrier protein <=> CoA + Acetyl-[acyl-carrier protein] (R01624, EC 2.3.1.-). Catalysed by fatty acid synthase, bacteria type: C3B44_01315, C3B44_09445.
4) Acetyl-[acyl-carrier protein] + Malonyl-[acyl-carrier protein] => Acetoacetyl-[acp]. Reaction R04355 (C3B44_01315, C3B44_09445), as in step 1 of module M00083.

Further reactions:
* Hexadecanoic acid => Palmitoyl-CoA. ATP + Hexadecanoic acid + CoA <=> AMP + Palmitoyl-CoA + Diphosphate (R01280, EC 6.2.1.3). Catalysed by long-chain-fatty-acid---CoA ligase: C3B44_01325, C3B44_03055.
* 3-Oxoacyl-[acyl-carrier protein] <=> (3R)-3-Hydroxyacyl-[acyl-carrier protein]. (3R)-3-Hydroxyacyl-[acyl-carrier protein] + NADP+ <=> 3-Oxoacyl-[acyl-carrier protein] + NADPH + H+ (R02767, EC 1.1.1.100). Catalysed by 3-oxoacyl-[acyl-carrier protein] reductase: C3B44_04055, C3B44_08365.
* Hexadecanoyl-[acp] + Malonyl-[acyl-carrier protein] => 3-Oxostearoyl-[acp]. Hexadecanoyl-[acp] + Malonyl-[acyl-carrier protein] <=> 3-Oxostearoyl-[acp] + Acyl-carrier protein + CO2 (R07762, EC 2.3.1.-). Catalysed by fatty acid synthase, bacteria type: C3B44_01315, C3B44_09445.
* 3-Oxostearoyl-[acp] <=> (3R)-3-Hydroxyoctadecanoyl-[acyl-carrier protein]. 3-Oxostearoyl-[acp] + NADPH + H+ <=> (3R)-3-Hydroxyoctadecanoyl-[acyl-carrier protein] + NADP+ (R07763, EC 1.1.1.100, 2.3.1.-). Catalysed by 3-oxoacyl-[acyl-carrier protein] reductase: C3B44_04055, C3B44_08365; fatty acid synthase, bacteria type: C3B44_01315, C3B44_09445.
* (3R)-3-Hydroxyoctadecanoyl-[acyl-carrier protein] <=> (2E)-Octadecenoyl-[acp]. (3R)-3-Hydroxyoctadecanoyl-[acyl-carrier protein] <=> (2E)-Octadecenoyl-[acp] + H2O (R07764, EC 2.3.1.-). Catalysed by fatty acid synthase, bacteria type: C3B44_01315, C3B44_09445.
* (2E)-Octadecenoyl-[acp] <=> Octadecanoyl-[acyl-carrier protein]. (2E)-Octadecenoyl-[acp] + NADH + H+ <=> Octadecanoyl-[acyl-carrier protein] + NAD+ (R07765, EC 2.3.1.-). Catalysed by fatty acid synthase, bacteria type: C3B44_01315, C3B44_09445.
* Hexadecanoyl-[acp] => Palmitoyl-CoA. Hexadecanoyl-[acp] + CoA <=> Palmitoyl-CoA + Acyl-carrier protein (R10700, EC 2.3.1.-). Catalysed by fatty acid synthase, bacteria type: C3B44_01315, C3B44_09445.
* Long-chain fatty acid => Long-chain acyl-CoA. ATP + Long-chain fatty acid + CoA <=> AMP + Diphosphate + Long-chain acyl-CoA (R00390, EC 6.2.1.3). Catalysed by long-chain-fatty-acid---CoA ligase: C3B44_01325, C3B44_03055.
* Malonyl-CoA + Acetyl-CoA => Long-chain acyl-CoA. Acetyl-CoA + n Malonyl-CoA + n NADPH + n NADH + 2n H+ <=> Long-chain acyl-CoA + n CoA + n CO2 + n NADP+ + n NAD+ + n H2O (R12328, EC 2.3.1.-). Catalysed by fatty acid synthase, bacteria type: C3B44_01315, C3B44_09445.

Compounds on the reference map, across all species:
Acetyl-CoA; Malonyl-CoA; Palmitoyl-CoA; Acyl-[acyl-carrier protein]; Acyl-carrier protein; Hexadecanoic acid; Malonate; Long-chain fatty acid; 3-Oxoacyl-[acyl-carrier protein]; trans-2,3-Dehydroacyl-[acyl-carrier protein]; (9Z)-Octadecenoic acid; Oleoyl-[acyl-carrier protein]; Malonyl-[acyl-carrier protein]; (3R)-3-Hydroxyacyl-[acyl-carrier protein]; Octadecanoic acid; Decanoic acid; Dodecanoic acid; Long-chain acyl-CoA; Acetyl-[acyl-carrier protein]; Octadecanoyl-[acyl-carrier protein]; cis-Dec-3-enoyl-[acp]; But-2-enoyl-[acyl-carrier protein]; (3R)-3-Hydroxybutanoyl-[acyl-carrier protein]; (3R)-3-Hydroxydecanoyl-[acyl-carrier protein]; (3R)-3-Hydroxyoctanoyl-[acyl-carrier protein]; (3R)-3-Hydroxypalmitoyl-[acyl-carrier protein]; (3R)-3-Hydroxytetradecanoyl-[acyl-carrier protein]; Dodecanoyl-[acyl-carrier protein]; Acetoacetyl-[acp]; Butyryl-[acp]; 3-Oxohexanoyl-[acp]; (3R)-3-Hydroxyhexanoyl-[acyl-carrier protein]; trans-Hex-2-enoyl-[acp]; Hexanoyl-[acp]; 3-Oxooctanoyl-[acp]; trans-Oct-2-enoyl-[acp]; Octanoyl-[acp]; 3-Oxodecanoyl-[acp]; trans-Dec-2-enoyl-[acp]; Decanoyl-[acp]; 3-Oxododecanoyl-[acp]; (3R)-3-Hydroxydodecanoyl-[acyl-carrier protein]; trans-Dodec-2-enoyl-[acp]; 3-Oxotetradecanoyl-[acp]; trans-Tetradec-2-enoyl-[acp]; Tetradecanoyl-[acp]; 3-Oxohexadecanoyl-[acp]; trans-Hexadec-2-enoyl-[acp]; Hexadecanoyl-[acp]; Octanoic acid; Tetradecanoic acid; (9Z)-Hexadecenoic acid; 3-Oxostearoyl-[acp]; (3R)-3-Hydroxyoctadecanoyl-[acyl-carrier protein]; (2E)-Octadecenoyl-[acp]; Hexadecenoyl-[acyl-carrier protein]; Long-chain acyl-[acyl-carrier protein]; n-7 Unsaturated acyl-[acyl-carrier protein]

Modules complete in this genome:
* beta-Oxidation, acyl-CoA synthesis (M00086)
* Fatty acid biosynthesis, elongation (M00083)

Related pathways:
* Citrate cycle (TCA cycle); Fatty acid degradation; Mycolic acid biosynthesis; beta-Alanine metabolism; Glycerolipid metabolism; Glycerophospholipid metabolism; Pyruvate metabolism; Lipoic acid metabolism
